# Carubv10005349m.g targets

Organism: Capsella rubella
Source: PlantRegMap
Method: promoter scan with the factor's binding motif, no further support

Genes with the motif in their promoter (312):
Carubv10014676m.g, Carubv10026642m.g, Carubv10015459m.g, Carubv10002761m.g, Carubv10003648m.g, Carubv10022036m.g, Carubv10009030m.g, Carubv10028659m.g, Carubv10013690m.g, Carubv10005749m.g, Carubv10019022m.g, Carubv10028636m.g, Carubv10018005m.g, Carubv10012656m.g, Carubv10013477m.g, Carubv10025419m.g, Carubv10012231m.g, Carubv10022803m.g, Carubv10007535m.g, Carubv10023415m.g, Carubv10007503m.g, Carubv10001278m.g, Carubv10014854m.g, Carubv10016003m.g, Carubv10016271m.g,
Carubv10017943m.g, Carubv10027143m.g, Carubv10015746m.g, Carubv10020257m.g, Carubv10004061m.g, Carubv10018661m.g, Carubv10017200m.g, Carubv10005874m.g, Carubv10000124m.g, Carubv10010281m.g, Carubv10021834m.g, Carubv10027943m.g, Carubv10018811m.g, Carubv10017610m.g, Carubv10011140m.g, Carubv10001713m.g, Carubv10007517m.g, Carubv10026118m.g, Carubv10005208m.g, Carubv10028081m.g, Carubv10004176m.g, Carubv10012635m.g, Carubv10015737m.g, Carubv10019875m.g, Carubv10025267m.g,
Carubv10017305m.g, Carubv10017404m.g, Carubv10005350m.g, Carubv10000409m.g, Carubv10019485m.g, Carubv10020240m.g, Carubv10025845m.g, Carubv10013275m.g, Carubv10018273m.g, Carubv10004639m.g, Carubv10002660m.g, Carubv10002618m.g, Carubv10010821m.g, Carubv10013117m.g, Carubv10009668m.g, Carubv10019307m.g, Carubv10013906m.g, Carubv10012606m.g, Carubv10006368m.g, Carubv10026655m.g, Carubv10020803m.g, Carubv10001926m.g, Carubv10012645m.g, Carubv10004570m.g, Carubv10015449m.g,
Carubv10025999m.g, Carubv10027701m.g, Carubv10007744m.g, Carubv10014234m.g, Carubv10014536m.g, Carubv10028645m.g, Carubv10013269m.g, Carubv10001784m.g, Carubv10012567m.g, Carubv10025732m.g, Carubv10018660m.g, Carubv10010495m.g, Carubv10024444m.g, Carubv10014731m.g, Carubv10006942m.g, Carubv10022842m.g, Carubv10005649m.g, Carubv10026916m.g, Carubv10001043m.g, Carubv10020231m.g, Carubv10027945m.g, Carubv10018012m.g, Carubv10022028m.g, Carubv10004697m.g, Carubv10025173m.g,
Carubv10008195m.g, Carubv10015115m.g, Carubv10004027m.g, Carubv10009495m.g, Carubv10013479m.g, Carubv10012695m.g, Carubv10024944m.g, Carubv10002066m.g, Carubv10013337m.g, Carubv10024790m.g, Carubv10016059m.g, Carubv10011805m.g, Carubv10022252m.g, Carubv10025538m.g, Carubv10012227m.g, Carubv10021901m.g, Carubv10026000m.g, Carubv10012304m.g, Carubv10019205m.g, Carubv10023098m.g, Carubv10027729m.g, Carubv10005198m.g, Carubv10022482m.g, Carubv10017352m.g, Carubv10015477m.g,
Carubv10027669m.g, Carubv10001118m.g, Carubv10018199m.g, Carubv10021591m.g, Carubv10026084m.g, Carubv10028614m.g, Carubv10013209m.g, Carubv10003598m.g, Carubv10021263m.g, Carubv10008004m.g, Carubv10002725m.g, Carubv10011572m.g, Carubv10002678m.g, Carubv10022015m.g, Carubv10022295m.g, Carubv10015463m.g, Carubv10027866m.g, Carubv10009516m.g, Carubv10022196m.g, Carubv10022086m.g, Carubv10019179m.g, Carubv10022240m.g, Carubv10015401m.g, Carubv10016771m.g, Carubv10026085m.g,
Carubv10007202m.g, Carubv10024318m.g, Carubv10014612m.g, Carubv10025046m.g, Carubv10014509m.g, Carubv10026833m.g, Carubv10011280m.g, Carubv10017030m.g, Carubv10010216m.g, Carubv10003386m.g, Carubv10027032m.g, Carubv10025030m.g, Carubv10011047m.g, Carubv10012500m.g, Carubv10012918m.g, Carubv10026062m.g, Carubv10026823m.g, Carubv10000935m.g, Carubv10018308m.g, Carubv10011759m.g, Carubv10004243m.g, Carubv10015052m.g, Carubv10015375m.g, Carubv10013125m.g, Carubv10001764m.g,
Carubv10023366m.g, Carubv10028058m.g, Carubv10025954m.g, Carubv10022769m.g, Carubv10027643m.g, Carubv10021563m.g, Carubv10018852m.g, Carubv10004324m.g, Carubv10004877m.g, Carubv10015539m.g, Carubv10022257m.g, Carubv10014823m.g, Carubv10018704m.g, Carubv10020375m.g, Carubv10019813m.g, Carubv10027813m.g, Carubv10026166m.g, Carubv10017380m.g, Carubv10008813m.g, Carubv10014655m.g, Carubv10011772m.g, Carubv10014766m.g, Carubv10010250m.g, Carubv10007605m.g, Carubv10013560m.g,
Carubv10008274m.g, Carubv10007284m.g, Carubv10021401m.g, Carubv10028672m.g, Carubv10022573m.g, Carubv10000492m.g, Carubv10016817m.g, Carubv10027239m.g, Carubv10002933m.g, Carubv10013662m.g, Carubv10006486m.g, Carubv10011477m.g, Carubv10020242m.g, Carubv10009377m.g, Carubv10004638m.g, Carubv10021210m.g, Carubv10014937m.g, Carubv10022418m.g, Carubv10006544m.g, Carubv10006300m.g, Carubv10008773m.g, Carubv10015658m.g, Carubv10011627m.g, Carubv10011355m.g, Carubv10015112m.g,
Carubv10021814m.g, Carubv10024826m.g, Carubv10017570m.g, Carubv10019119m.g, Carubv10027978m.g, Carubv10024492m.g, Carubv10025259m.g, Carubv10000427m.g, Carubv10023545m.g, Carubv10005054m.g, Carubv10016097m.g, Carubv10016179m.g, Carubv10006249m.g, Carubv10018630m.g, Carubv10019547m.g, Carubv10009689m.g, Carubv10004240m.g, Carubv10021968m.g, Carubv10006609m.g, Carubv10023540m.g, Carubv10007587m.g, Carubv10022645m.g, Carubv10010523m.g, Carubv10016435m.g, Carubv10000482m.g,
Carubv10023222m.g, Carubv10002900m.g, Carubv10015273m.g, Carubv10023044m.g, Carubv10026775m.g, Carubv10025001m.g, Carubv10007172m.g, Carubv10023933m.g, Carubv10007139m.g, Carubv10001744m.g, Carubv10013503m.g, Carubv10023374m.g, Carubv10010500m.g, Carubv10025190m.g, Carubv10002938m.g, Carubv10017695m.g, Carubv10023135m.g, Carubv10025872m.g, Carubv10024773m.g, Carubv10028185m.g, Carubv10022453m.g, Carubv10004473m.g, Carubv10018441m.g, Carubv10016691m.g, Carubv10022666m.g,
Carubv10019327m.g, Carubv10002694m.g, Carubv10016939m.g, Carubv10009142m.g, Carubv10020058m.g, Carubv10002740m.g, Carubv10005101m.g, Carubv10001478m.g, Carubv10000826m.g, Carubv10006650m.g, Carubv10022057m.g, Carubv10018638m.g, Carubv10018803m.g, Carubv10004308m.g, Carubv10002734m.g, Carubv10011624m.g, Carubv10025296m.g, Carubv10024243m.g, Carubv10010763m.g, Carubv10008790m.g, Carubv10023608m.g, Carubv10011369m.g, Carubv10013527m.g, Carubv10024674m.g, Carubv10022656m.g,
Carubv10025607m.g, Carubv10011633m.g, Carubv10011747m.g, Carubv10011156m.g, Carubv10012779m.g, Carubv10023810m.g, Carubv10003469m.g, Carubv10009110m.g, Carubv10018235m.g, Carubv10016067m.g, Carubv10023706m.g, Carubv10017376m.g
